Longevity regulating pathway - multiple species - Phlebotomus papatasi
KEGG pathway ppap04213
Organism: Phlebotomus papatasi (Eukaryotes > Animals > Insects > Diptera)
Genes are placed on KEGG's reference pathway by orthology. The organism may not use every step.
Only part of this genome's gene assignments is listed here.
Class: Organismal Systems > Aging

Aging is a complex process of accumulation of molecular, cellular, and organ damage, leading to loss of function and increased vulnerability to disease and death. Despite the complexity of aging, recent work has shown that dietary restriction (DR) and genetic down-regulation of nutrient-sensing pathways, namely IIS (insulin/insulin-like growth factor signalling) and TOR (target-of- rapamycin) can substantially increase healthy life span of laboratory model organisms. These nutrient signaling pathways are conserved in various organisms. In worms, flies, and mammals, DR reduces signalling through IIS/TOR pathways, deactivating the PI3K/Akt/TOR intracellular signalling cascade and consequently activating the antiaging FOXO family transcription factor(s). In yeast, the effects of DR on life- span extension are associated with reduced activities of the TOR/Sch9 and Ras/PKA pathways and require the serine-threonine kinase Rim15 and transcription factors Gis1 and Msn2/4. These transcription factors (FOXO, DAF-16, Gis1, and Msn2/4) transactivate genes involved in resistance to oxidative stress, energy metabolism, DNA damage repair, glucose metabolism, autophagy and protection of proteins by chaperones.

Interactions and regulation (reference wiring, genes placed by orthology):
chico activates Pi3K92E/Pi3K21B.
Pi3K92E/Pi3K21B activates Phosphatidylinositol-3,4,5-trisphosphate.
Phosphatidylinositol-3,4,5-trisphosphate activates Akt.
Akt activates rut group (rut, Adcy2, Ac3, Adcy8, Ac13E).
Akt inhibits foxo by phosphorylation.
Akt activates raptor/PRAS40 by phosphorylation.
Akt indirectly activates AMPKalpha/alc.
rut group activates 3',5'-Cyclic AMP.
3',5'-Cyclic AMP activates Pka-C1.
Pka-C1 inhibits foxo by phosphorylation.
foxo induces expression of Sod2 and Atg5.
AMPKalpha/alc inhibits raptor/PRAS40.
raptor/PRAS40 activates S6k by phosphorylation.
Ras85D activates Pi3K92E/Pi3K21B.
Akt activates raptor by phosphorylation.
foxo induces expression of Sod2/Sod3 and Hsc70-2 group (Hsc70-2, 129798266 [HSPA1_6_8], 129804007 [HSPA1_6_8], 129806659 [HSPA1_6_8], 129798662 [CRYAB], 129799762 [CRYAB]).
raptor activates S6k by phosphorylation.
raptor inhibits Thor.
Thor induces expression of Sod2/Sod3 and Hsc70-2 group.
Sirt1 activates foxo.
AMPKalpha/alc inhibits raptor.
HDAC1 indirectly inhibits Sirt1.
chico activates Pi3K92E.
Pi3K92E activates Phosphatidylinositol-3,4,5-trisphosphate.
S6k inhibits fkh.
fkh induces expression of Sod2.
Ras85D activates ACXD.
ACXD activates 3',5'-Cyclic AMP.

Genes:
Pi3K92E (129804305): phosphatidylinositol-4,5-bisphosphate 3-kinase catalytic subunit alpha/beta/delta [K00922; EC 2.7.1.153]
ACXD (129801888): adenylate cyclase [K01768; EC 4.6.1.1]
Pi3K21B (129803225): phosphoinositide-3-kinase regulatory subunit alpha/beta/delta [K02649]
129798266: heat shock 70kDa protein 1/6/8 [K03283]
129804007: heat shock 70kDa protein 1/6/8 [K03283]
Hsc70-2 (129806214): heat shock 70kDa protein 1/6/8 [K03283]
129806659: heat shock 70kDa protein 1/6/8 [K03283]
Pka-C1 (129802450): cAMP-dependent protein kinase catalytic subunit 1 [K04345; EC 2.7.11.11]
Akt (129798574): RAC serine\/threonine-protein kinase [K04456; EC 2.7.11.1]
129804527: insulin [K04526]
Sod2 (129803695): superoxide dismutase, Fe-Mn family [K04564; EC 1.15.1.1]
Sod3 (129802513): uncharacterized protein LOC129802513 [K04565; EC 1.15.1.1]
S6k (129802370): ribosomal protein S6 kinase beta-1 isoform X1 [K04688; EC 2.7.11.1]
HDAC1 (129802897): histone deacetylase 1/2 [K06067; EC 3.5.1.98]
AMPKalpha (129810123): 5'-AMP-activated protein kinase catalytic subunit alpha-2 [K07198; EC 2.7.11.31]
alc (129806833): 5'-AMP-activated protein kinase, regulatory beta subunit [K07199]
raptor (129800427): regulatory associated protein of mTOR [K07204]
Ras85D (129810199): GTPase KRas [K07827]
fkh (129798323): forkhead box protein A2, hepatocyte nuclear factor 3-beta [K08035]
rut (129808119): adenylate cyclase 1 [K08041; EC 4.6.1.1]
Adcy2 (129802221): adenylate cyclase 2 [K08042; EC 4.6.1.1]
Ac3 (129805487): adenylate cyclase 3 [K08043; EC 4.6.1.1]
Adcy8 (129810320): adenylate cyclase 8 [K08048; EC 4.6.1.1]
Ac13E (129808218): adenylate cyclase 9 [K08049; EC 4.6.1.1]
Atg5 (129810366): autophagy-related protein 5 [K08339]
foxo (129799676): forkhead box protein O3 [K09408]
129798662: crystallin, alpha B [K09542]
129799762: crystallin, alpha B [K09542]
Sirt1 (129808765): NAD-dependent protein deacetylase sirtuin 1 [K11411; EC 2.3.1.286]
chico (129806091): insulin receptor substrate 1 [K16172]
PRAS40 (129803232): proline-rich AKT1 substrate 1 [K16184]
Thor (129806891): eukaryotic translation initiation factor 4E binding protein 2 [K18644]
Ilp7 (129805834): insulin-like peptide 7 [K19805]
